MapMan bin: Protein modification > phosphorylation > CMGC protein kinase superfamily > protein kinase (MAPK)
Species: Aquilegia oxysepala
Database: MapMan bin assignment (PLAZA 5.0)
Identifier: 18.4.3.6
Parent bin: Protein modification > phosphorylation > CMGC protein kinase superfamily

Genes assigned to this bin (11):
Aqoxy3G02273 Aqoxy5G04025 Aqoxy4G03147 Aqoxy3G00113 Aqoxy4G03177 Aqoxy2G03232 Aqoxy6G01181 Aqoxy5G01557 Aqoxy1G01868 Aqoxy1G01333 Aqoxy2G01881
